Fatty acid biosynthesis - Latimeria chalumnae (coelacanth)
KEGG pathway lcm00061
Organism: Latimeria chalumnae (coelacanth) (Eukaryotes > Animals > Fishes > Coelacanthiformes)
Derived from the reference map by orthology, which does not show that the pathway is active here.
Class: Metabolism > Lipid metabolism

Fatty acid biosynthesis, elongation (module M00083, complete in this genome):
1. Acetyl-[acyl-carrier protein] + Malonyl-[acyl-carrier protein] => Acetoacetyl-[acp]. Acetyl-[acyl-carrier protein] + Malonyl-[acyl-carrier protein] <=> Acetoacetyl-[acp] + CO2 + Acyl-carrier protein (R04355, EC 2.3.1.179, 2.3.1.85). Catalysed by fatty acid synthase, animal type: FASN (102352909); 3-oxoacyl-[acyl-carrier-protein] synthase II: OXSM (102347281).
2. Acetoacetyl-[acp] <=> (3R)-3-Hydroxybutanoyl-[acyl-carrier protein]. (3R)-3-Hydroxybutanoyl-[acyl-carrier protein] + NADP+ <=> Acetoacetyl-[acp] + NADPH + H+ (R04533, EC 2.3.1.85, 1.1.1.-). Catalysed by fatty acid synthase, animal type: FASN; carbonyl reductase 4 / 3-oxoacyl-[acyl-carrier protein] reductase beta subunit: CBR4 (102350295).
3. (3R)-3-Hydroxybutanoyl-[acyl-carrier protein] <=> But-2-enoyl-[acyl-carrier protein]. (3R)-3-Hydroxybutanoyl-[acyl-carrier protein] <=> But-2-enoyl-[acyl-carrier protein] + H2O (R04428, EC 2.3.1.85). Catalysed by fatty acid synthase, animal type: FASN.
4. But-2-enoyl-[acyl-carrier protein] <=> Butyryl-[acp]. Butyryl-[acp] + NADP+ <=> But-2-enoyl-[acyl-carrier protein] + NADPH + H+ (R04430, EC 2.3.1.85, 1.3.1.-). Catalysed by fatty acid synthase, animal type: FASN; mitochondrial enoyl-[acyl-carrier protein] reductase / trans-2-enoyl-CoA reductase: 102354084, MECR (102367609).
5. Butyryl-[acp] + Malonyl-[acyl-carrier protein] => 3-Oxohexanoyl-[acp]. Butyryl-[acp] + Malonyl-[acyl-carrier protein] <=> 3-Oxohexanoyl-[acp] + CO2 + Acyl-carrier protein (R04952, EC 2.3.1.179, 2.3.1.85). Catalysed by fatty acid synthase, animal type: FASN; 3-oxoacyl-[acyl-carrier-protein] synthase II: OXSM.
6. 3-Oxohexanoyl-[acp] <=> (3R)-3-Hydroxyhexanoyl-[acyl-carrier protein]. (3R)-3-Hydroxyhexanoyl-[acyl-carrier protein] + NADP+ <=> 3-Oxohexanoyl-[acp] + NADPH + H+ (R04953, EC 2.3.1.85, 1.1.1.-). Catalysed by fatty acid synthase, animal type: FASN; carbonyl reductase 4 / 3-oxoacyl-[acyl-carrier protein] reductase beta subunit: CBR4.
7. (3R)-3-Hydroxyhexanoyl-[acyl-carrier protein] <=> trans-Hex-2-enoyl-[acp]. (3R)-3-Hydroxyhexanoyl-[acyl-carrier protein] <=> trans-Hex-2-enoyl-[acp] + H2O (R04954, EC 2.3.1.85). Catalysed by fatty acid synthase, animal type: FASN.
8. trans-Hex-2-enoyl-[acp] <=> Hexanoyl-[acp]. Hexanoyl-[acp] + NADP+ <=> trans-Hex-2-enoyl-[acp] + NADPH + H+ (R04956, EC 2.3.1.85, 1.3.1.-). Catalysed by fatty acid synthase, animal type: FASN; mitochondrial enoyl-[acyl-carrier protein] reductase / trans-2-enoyl-CoA reductase: 102354084, MECR.
9. Hexanoyl-[acp] + Malonyl-[acyl-carrier protein] => 3-Oxooctanoyl-[acp]. Hexanoyl-[acp] + Malonyl-[acyl-carrier protein] <=> 3-Oxooctanoyl-[acp] + CO2 + Acyl-carrier protein (R04957, EC 2.3.1.179, 2.3.1.85). Catalysed by fatty acid synthase, animal type: FASN; 3-oxoacyl-[acyl-carrier-protein] synthase II: OXSM.
10. 3-Oxooctanoyl-[acp] <=> (3R)-3-Hydroxyoctanoyl-[acyl-carrier protein]. (3R)-3-Hydroxyoctanoyl-[acyl-carrier protein] + NADP+ <=> 3-Oxooctanoyl-[acp] + NADPH + H+ (R04536, EC 2.3.1.85, 1.1.1.-). Catalysed by fatty acid synthase, animal type: FASN; carbonyl reductase 4 / 3-oxoacyl-[acyl-carrier protein] reductase beta subunit: CBR4.
11. (3R)-3-Hydroxyoctanoyl-[acyl-carrier protein] <=> trans-Oct-2-enoyl-[acp]. (3R)-3-Hydroxyoctanoyl-[acyl-carrier protein] <=> trans-Oct-2-enoyl-[acp] + H2O (R04537, EC 2.3.1.85). Catalysed by fatty acid synthase, animal type: FASN.
12. trans-Oct-2-enoyl-[acp] <=> Octanoyl-[acp]. Octanoyl-[acp] + NADP+ <=> trans-Oct-2-enoyl-[acp] + NADPH + H+ (R04959, EC 2.3.1.85, 1.3.1.-). Catalysed by fatty acid synthase, animal type: FASN; mitochondrial enoyl-[acyl-carrier protein] reductase / trans-2-enoyl-CoA reductase: 102354084, MECR.
13. Octanoyl-[acp] + Malonyl-[acyl-carrier protein] => 3-Oxodecanoyl-[acp]. Octanoyl-[acp] + Malonyl-[acyl-carrier protein] <=> 3-Oxodecanoyl-[acp] + CO2 + Acyl-carrier protein (R04960, EC 2.3.1.179, 2.3.1.85). Catalysed by fatty acid synthase, animal type: FASN; 3-oxoacyl-[acyl-carrier-protein] synthase II: OXSM.
14. 3-Oxodecanoyl-[acp] <=> (3R)-3-Hydroxydecanoyl-[acyl-carrier protein]. (3R)-3-Hydroxydecanoyl-[acyl-carrier protein] + NADP+ <=> 3-Oxodecanoyl-[acp] + NADPH (R04534, EC 2.3.1.85, 1.1.1.-). Catalysed by fatty acid synthase, animal type: FASN; carbonyl reductase 4 / 3-oxoacyl-[acyl-carrier protein] reductase beta subunit: CBR4.
15. (3R)-3-Hydroxydecanoyl-[acyl-carrier protein] <=> trans-Dec-2-enoyl-[acp]. (3R)-3-Hydroxydecanoyl-[acyl-carrier protein] <=> trans-Dec-2-enoyl-[acp] + H2O (R04535, EC 2.3.1.85). Catalysed by fatty acid synthase, animal type: FASN.
16. trans-Dec-2-enoyl-[acp] <=> Decanoyl-[acp]. Decanoyl-[acp] + NADP+ <=> trans-Dec-2-enoyl-[acp] + NADPH + H+ (R04962, EC 2.3.1.85, 1.3.1.-). Catalysed by fatty acid synthase, animal type: FASN; mitochondrial enoyl-[acyl-carrier protein] reductase / trans-2-enoyl-CoA reductase: 102354084, MECR.
17. Decanoyl-[acp] + Malonyl-[acyl-carrier protein] => 3-Oxododecanoyl-[acp]. Decanoyl-[acp] + Malonyl-[acyl-carrier protein] <=> 3-Oxododecanoyl-[acp] + CO2 + Acyl-carrier protein (R04963, EC 2.3.1.179, 2.3.1.85). Catalysed by fatty acid synthase, animal type: FASN; 3-oxoacyl-[acyl-carrier-protein] synthase II: OXSM.
18. 3-Oxododecanoyl-[acp] <=> (3R)-3-Hydroxydodecanoyl-[acyl-carrier protein]. (3R)-3-Hydroxydodecanoyl-[acyl-carrier protein] + NADP+ <=> 3-Oxododecanoyl-[acp] + NADPH + H+ (R04964, EC 2.3.1.85, 1.1.1.-). Catalysed by fatty acid synthase, animal type: FASN; carbonyl reductase 4 / 3-oxoacyl-[acyl-carrier protein] reductase beta subunit: CBR4.
19. (3R)-3-Hydroxydodecanoyl-[acyl-carrier protein] <=> trans-Dodec-2-enoyl-[acp]. (3R)-3-Hydroxydodecanoyl-[acyl-carrier protein] <=> trans-Dodec-2-enoyl-[acp] + H2O (R04965, EC 2.3.1.85). Catalysed by fatty acid synthase, animal type: FASN.
20. trans-Dodec-2-enoyl-[acp] <=> Dodecanoyl-[acyl-carrier protein]. Dodecanoyl-[acyl-carrier protein] + NADP+ <=> trans-Dodec-2-enoyl-[acp] + NADPH + H+ (R04725, EC 2.3.1.85, 1.3.1.-). Catalysed by fatty acid synthase, animal type: FASN; mitochondrial enoyl-[acyl-carrier protein] reductase / trans-2-enoyl-CoA reductase: 102354084, MECR.
21. Dodecanoyl-[acyl-carrier protein] + Malonyl-[acyl-carrier protein] => 3-Oxotetradecanoyl-[acp]. Dodecanoyl-[acyl-carrier protein] + Malonyl-[acyl-carrier protein] <=> 3-Oxotetradecanoyl-[acp] + CO2 + Acyl-carrier protein (R04726, EC 2.3.1.179, 2.3.1.85). Catalysed by fatty acid synthase, animal type: FASN; 3-oxoacyl-[acyl-carrier-protein] synthase II: OXSM.
22. 3-Oxotetradecanoyl-[acp] <=> (3R)-3-Hydroxytetradecanoyl-[acyl-carrier protein]. (3R)-3-Hydroxytetradecanoyl-[acyl-carrier protein] + NADP+ <=> 3-Oxotetradecanoyl-[acp] + NADPH + H+ (R04566, EC 2.3.1.85, 1.1.1.-). Catalysed by fatty acid synthase, animal type: FASN; carbonyl reductase 4 / 3-oxoacyl-[acyl-carrier protein] reductase beta subunit: CBR4.
23. (3R)-3-Hydroxytetradecanoyl-[acyl-carrier protein] <=> trans-Tetradec-2-enoyl-[acp]. (3R)-3-Hydroxytetradecanoyl-[acyl-carrier protein] <=> trans-Tetradec-2-enoyl-[acp] + H2O (R04568, EC 2.3.1.85). Catalysed by fatty acid synthase, animal type: FASN.
24. trans-Tetradec-2-enoyl-[acp] <=> Tetradecanoyl-[acp]. Tetradecanoyl-[acp] + NADP+ <=> trans-Tetradec-2-enoyl-[acp] + NADPH + H+ (R04967, EC 2.3.1.85, 1.3.1.-). Catalysed by fatty acid synthase, animal type: FASN; mitochondrial enoyl-[acyl-carrier protein] reductase / trans-2-enoyl-CoA reductase: 102354084, MECR.
25. Tetradecanoyl-[acp] + Malonyl-[acyl-carrier protein] => 3-Oxohexadecanoyl-[acp]. Tetradecanoyl-[acp] + Malonyl-[acyl-carrier protein] <=> 3-Oxohexadecanoyl-[acp] + CO2 + Acyl-carrier protein (R04968, EC 2.3.1.179, 2.3.1.85). Catalysed by fatty acid synthase, animal type: FASN; 3-oxoacyl-[acyl-carrier-protein] synthase II: OXSM.
26. 3-Oxohexadecanoyl-[acp] <=> (3R)-3-Hydroxypalmitoyl-[acyl-carrier protein]. (3R)-3-Hydroxypalmitoyl-[acyl-carrier protein] + NADP+ <=> 3-Oxohexadecanoyl-[acp] + NADPH + H+ (R04543, EC 2.3.1.85, 1.1.1.-). Catalysed by fatty acid synthase, animal type: FASN; carbonyl reductase 4 / 3-oxoacyl-[acyl-carrier protein] reductase beta subunit: CBR4.
27. (3R)-3-Hydroxypalmitoyl-[acyl-carrier protein] <=> trans-Hexadec-2-enoyl-[acp]. (3R)-3-Hydroxypalmitoyl-[acyl-carrier protein] <=> trans-Hexadec-2-enoyl-[acp] + H2O (R04544, EC 2.3.1.85). Catalysed by fatty acid synthase, animal type: FASN.
28. trans-Hexadec-2-enoyl-[acp] <=> Hexadecanoyl-[acp]. Hexadecanoyl-[acp] + NADP+ <=> trans-Hexadec-2-enoyl-[acp] + NADPH + H+ (R04970, EC 2.3.1.85, 1.3.1.-). Catalysed by fatty acid synthase, animal type: FASN; mitochondrial enoyl-[acyl-carrier protein] reductase / trans-2-enoyl-CoA reductase: 102354084, MECR.

Fatty acid biosynthesis, initiation (module M00082, partly present):
1. Acetyl-CoA <=> Malonyl-CoA. ATP + Acetyl-CoA + HCO3- <=> ADP + Orthophosphate + Malonyl-CoA (R00742, EC 6.4.1.2). Catalysed by acetyl-CoA carboxylase / biotin carboxylase 2: ACACB (102353666).
2. Malonyl-CoA => Malonyl-[acyl-carrier protein]. Malonyl-CoA + Acyl-carrier protein <=> CoA + Malonyl-[acyl-carrier protein] (R01626, EC 2.3.1.39, 2.3.1.85). Catalysed by [acyl-carrier-protein] S-malonyltransferase: MCAT (102364609); fatty acid synthase, animal type: FASN.
3. From the substrate of step 1: Acetyl-CoA => Acetyl-[acyl-carrier protein]. Acetyl-CoA + Acyl-carrier protein <=> CoA + Acetyl-[acyl-carrier protein] (R01624, EC 2.3.1.85). Catalysed by fatty acid synthase, animal type: FASN.
4. Acetyl-[acyl-carrier protein] + Malonyl-[acyl-carrier protein] => Acetoacetyl-[acp]. Reaction R04355 (FASN, OXSM), as in step 1 of module M00083.

Further reactions:
* Hexadecanoic acid => Palmitoyl-CoA. ATP + Hexadecanoic acid + CoA <=> AMP + Palmitoyl-CoA + Diphosphate (R01280, EC 6.2.1.3). Catalysed by long-chain-fatty-acid---CoA ligase: ACSL4A (102364977), 102364477, ACSL5 (102345307), ACSL1A (102354816), ACSL6 (102357676), ACSL3A (102364524); long-chain-fatty-acid---CoA ligase: ACSBG2 (102357846), 102358150, 102358419, 102349700, ACSBG1 (102350238).
* Acyl-[acyl-carrier protein] + Malonyl-[acyl-carrier protein] => 3-Oxoacyl-[acyl-carrier protein]. Acyl-[acyl-carrier protein] + Malonyl-[acyl-carrier protein] <=> 3-Oxoacyl-[acyl-carrier protein] + CO2 + Acyl-carrier protein (R02768, EC 2.3.1.179). Catalysed by 3-oxoacyl-[acyl-carrier-protein] synthase II: OXSM.
* 3-Oxoacyl-[acyl-carrier protein] <=> (3R)-3-Hydroxyacyl-[acyl-carrier protein]. (3R)-3-Hydroxyacyl-[acyl-carrier protein] + NADP+ <=> 3-Oxoacyl-[acyl-carrier protein] + NADPH + H+ (R02767, EC 1.1.1.-). Catalysed by carbonyl reductase 4 / 3-oxoacyl-[acyl-carrier protein] reductase beta subunit: CBR4.
* trans-2,3-Dehydroacyl-[acyl-carrier protein] <=> Acyl-[acyl-carrier protein]. Acyl-[acyl-carrier protein] + NADP+ <=> trans-2,3-Dehydroacyl-[acyl-carrier protein] + NADPH + H+ (R01404, EC 1.3.1.-). Catalysed by fatty acid synthase, animal type: FASN; mitochondrial enoyl-[acyl-carrier protein] reductase / trans-2-enoyl-CoA reductase: 102354084, MECR.
* Hexadecanoyl-[acp] + Malonyl-[acyl-carrier protein] => 3-Oxostearoyl-[acp]. Hexadecanoyl-[acp] + Malonyl-[acyl-carrier protein] <=> 3-Oxostearoyl-[acp] + Acyl-carrier protein + CO2 (R07762, EC 2.3.1.179). Catalysed by 3-oxoacyl-[acyl-carrier-protein] synthase II: OXSM.
* Octanoyl-[acp] => Octanoic acid. Octanoyl-[acp] + H2O <=> Acyl-carrier protein + Octanoic acid (R08157, EC 3.1.2.21). Catalysed by medium-chain acyl-[acyl-carrier-protein] hydrolase: OLAH (102354603).
* Decanoyl-[acp] => Decanoic acid. Decanoyl-[acp] + H2O <=> Acyl-carrier protein + Decanoic acid (R08158, EC 3.1.2.21). Catalysed by medium-chain acyl-[acyl-carrier-protein] hydrolase: OLAH.
* Dodecanoyl-[acyl-carrier protein] => Dodecanoic acid. Dodecanoyl-[acyl-carrier protein] + H2O <=> Acyl-carrier protein + Dodecanoic acid (R04014, EC 3.1.2.21). Catalysed by medium-chain acyl-[acyl-carrier-protein] hydrolase: OLAH.
* Tetradecanoyl-[acp] => Tetradecanoic acid. Tetradecanoyl-[acp] + H2O <=> Acyl-carrier protein + Tetradecanoic acid (R08159, EC 3.1.2.14). Catalysed by fatty acid synthase, animal type: FASN.
* Hexadecanoyl-[acp] => Hexadecanoic acid. Hexadecanoyl-[acp] + H2O <=> Acyl-carrier protein + Hexadecanoic acid (R01706, EC 2.3.1.85). Catalysed by fatty acid synthase, animal type: FASN.
* Malonyl-CoA + Acetyl-CoA => Long-chain fatty acid. Acetyl-CoA + n Malonyl-CoA + 2n NADPH + 2n H+ <=> Long-chain fatty acid + n CO2 + 2n NADP+ + (n+1) CoA + n H2O (R05188, EC 2.3.1.85). Catalysed by fatty acid synthase, animal type: FASN.
* Long-chain fatty acid => Long-chain acyl-CoA. ATP + Long-chain fatty acid + CoA <=> AMP + Diphosphate + Long-chain acyl-CoA (R00390, EC 6.2.1.3). Catalysed by long-chain-fatty-acid---CoA ligase: ACSL4A, 102364477, ACSL5, ACSL1A, ACSL6, ACSL3A; long-chain-fatty-acid---CoA ligase: ACSBG2, 102358150, 102358419, 102349700, ACSBG1.
* Malonate => Malonyl-CoA. ATP + Malonate + CoA <=> AMP + Diphosphate + Malonyl-CoA (R12300, EC 6.2.1.76, 6.2.1.-). Catalysed by malonyl-CoA/methylmalonyl-CoA synthetase: ACSF3 (102359073).
* Long-chain acyl-[acyl-carrier protein] => Long-chain fatty acid. Long-chain acyl-[acyl-carrier protein] + H2O <=> Acyl-carrier protein + Long-chain fatty acid (R12329, EC 3.1.2.21). Catalysed by medium-chain acyl-[acyl-carrier-protein] hydrolase: OLAH.

Other genes on the map:
* HSD17B8 (102361445): hydroxysteroid 17-beta dehydrogenase 8 [K13370; EC 1.1.1.62, 1.1.1.239]

Compounds on the reference map, across all species:
Acetyl-CoA; Malonyl-CoA; Palmitoyl-CoA; Acyl-[acyl-carrier protein]; Acyl-carrier protein; Hexadecanoic acid; Malonate; Long-chain fatty acid; 3-Oxoacyl-[acyl-carrier protein]; trans-2,3-Dehydroacyl-[acyl-carrier protein]; (9Z)-Octadecenoic acid; Oleoyl-[acyl-carrier protein]; Malonyl-[acyl-carrier protein]; (3R)-3-Hydroxyacyl-[acyl-carrier protein]; Octadecanoic acid; Decanoic acid; Dodecanoic acid; Long-chain acyl-CoA; Acetyl-[acyl-carrier protein]; Octadecanoyl-[acyl-carrier protein]; cis-Dec-3-enoyl-[acp]; But-2-enoyl-[acyl-carrier protein]; (3R)-3-Hydroxybutanoyl-[acyl-carrier protein]; (3R)-3-Hydroxydecanoyl-[acyl-carrier protein]; (3R)-3-Hydroxyoctanoyl-[acyl-carrier protein]; (3R)-3-Hydroxypalmitoyl-[acyl-carrier protein]; (3R)-3-Hydroxytetradecanoyl-[acyl-carrier protein]; Dodecanoyl-[acyl-carrier protein]; Acetoacetyl-[acp]; Butyryl-[acp]; 3-Oxohexanoyl-[acp]; (3R)-3-Hydroxyhexanoyl-[acyl-carrier protein]; trans-Hex-2-enoyl-[acp]; Hexanoyl-[acp]; 3-Oxooctanoyl-[acp]; trans-Oct-2-enoyl-[acp]; Octanoyl-[acp]; 3-Oxodecanoyl-[acp]; trans-Dec-2-enoyl-[acp]; Decanoyl-[acp]; 3-Oxododecanoyl-[acp]; (3R)-3-Hydroxydodecanoyl-[acyl-carrier protein]; trans-Dodec-2-enoyl-[acp]; 3-Oxotetradecanoyl-[acp]; trans-Tetradec-2-enoyl-[acp]; Tetradecanoyl-[acp]; 3-Oxohexadecanoyl-[acp]; trans-Hexadec-2-enoyl-[acp]; Hexadecanoyl-[acp]; Octanoic acid; Tetradecanoic acid; (9Z)-Hexadecenoic acid; 3-Oxostearoyl-[acp]; (3R)-3-Hydroxyoctadecanoyl-[acyl-carrier protein]; (2E)-Octadecenoyl-[acp]; Hexadecenoyl-[acyl-carrier protein]; Long-chain acyl-[acyl-carrier protein]; n-7 Unsaturated acyl-[acyl-carrier protein]

Modules complete in this genome:
* beta-Oxidation, acyl-CoA synthesis (M00086)
* Fatty acid biosynthesis, elongation (M00083)

Related pathways:
* Citrate cycle (TCA cycle); Fatty acid elongation; Fatty acid degradation; beta-Alanine metabolism; Glycerolipid metabolism; Glycerophospholipid metabolism; Pyruvate metabolism; Lipoic acid metabolism
